Gut microbiome atlas model msp_1361: Exchange and demand reactions
Organism: unclassified Porphyromonas (metagenomic species pangenome msp_1361)
112 reactions.

Boundary reactions, boundary, both ways: Cl-; Cu2+; Mg; Ca2+; H2O; H2; Fe2+; fe3; L-Alanine; L-Arginine; L-Asparagine; L-Aspartate; L-Cysteine; L-Glutamate; L-Glutamine; L-Histidine; L-Isoleucine; L-Leucine; L-Lysine; L-Methionine; L-Phenylalanine; L-Threonine; L-Tryptophan; L-Tyrosine; L-Valine; Glycine; L-Proline; Mn2+; Co2+; Folate; H+; Zn2+; L-Serine.

Boundary reactions, boundary, closed by default: Sulfate; NH3; O2; H2S; Amylotriose; BIOT; Cytidine; Cytosine; D-Alanine; Deoxyguanosine; Deoxyinosine; Deoxyuridine; D-Serine; Glycerol; GSH; Guanine; Homocysteine; L-Inositol; PPi; XAN; 5'-Deoxyadenosine; Calomide; Carnosine; Cbl; Cys-Gly; Glycolaldehyde; Maltohexaose; Methanol; N-Acetyl-D-glucosamine; Putrescine; Spermidine; Thiamin; Adenine; Nicotinamide; D-Glutamate; Siroheme; Menaquinone 7; 2-Demethylmenaquinone 8; Menaquinone 8; Ubiquinone-8; ABEE; Nicotinamide ribonucleotide; 1,2-Diacyl-sn-glycerol dioctadecanoyl; L-Fucose; Amylose; H2O2; Sulfite.

Boundary reactions, boundary, leaves the system: Biomass; Formate; L-Lactate; Propionate; CO2; Acetate; Succinate; Acetaldehyde; Choline; Acetoacetate; Fumarate; indol; Isovaleric acid.

Boundary reactions, boundary, enters the system: Phosphate; D-Glucose; Adenosine; AMP; Deoxyadenosine; Deoxycytidine; D-Ribose; Heme; HYXN; Inosine; Maltose; Niacin; Pyridoxal; Riboflavin; Thyminose; Uracil; Uridine; PAN; Starch.